5-phospho-alpha-D-ribose 1-diphosphate biosynthesis in Thermococcus eurythermalis

Class: Metabolic intermediate biosynthesis. Proteins placed by automatic annotation (unreviewed entries).

Sub-pathway: 5-phospho-alpha-D-ribose 1-diphosphate from D-ribose 5-phosphate (route I)
Step 1 of 1: ribose-phosphate diphosphokinase (EC 2.7.6.1). Genes: prs (TEU_01005, A0A097QRD6)
  D-ribose 5-phosphate + ATP = 5-phospho-alpha-D-ribose 1-diphosphate + AMP + H(+) [RHEA:15609]
